Ascorbate and aldarate metabolism - Sulfurifustis variabilis
KEGG pathway sva00053
Organism: Sulfurifustis variabilis (Prokaryotes > Bacteria > other Gammaproteobacteria > Sulfurifustis)
Projected from a reference pathway through KEGG orthologs, so not all of it need apply to this organism.
Class: Metabolism > Carbohydrate metabolism

[UDP-GlcA/GalA biosynthesis, UDP-Glc => UDP-GlcA => UDP-GalA (module M00999, complete in this genome)]
1. UDP-glucose => UDP-glucuronate. UDP-glucose + H2O + 2 NAD+ <=> UDP-glucuronate + 2 NADH + 2 H+ (R00286, EC 1.1.1.22). Catalysed by UDPglucose 6-dehydrogenase: SVA_2040.
2. UDP-glucuronate <=> UDP-D-galacturonate (R01385, EC 5.1.3.6). Catalysed by UDP-glucuronate 4-epimerase: SVA_2060.

[Modules complete in this genome]
* UDP-GlcA/GalA biosynthesis, UDP-Glc => UDP-GlcA => UDP-GalA (M00999)
